(R)-mevalonate biosynthesis in Kalanchoe fedtschenkoi

Class: Metabolic intermediate biosynthesis. Proteins placed by automatic annotation (unreviewed entries).

Sub-pathway: (R)-mevalonate from acetyl-CoA
Step 2 of 3: hydroxymethylglutaryl-CoA synthase (EC 2.3.3.10). Genes: Kaladp0008s0061.v1.1 (A0A7N0RDE9), Kaladp0079s0085.v1.1 (A0A7N0UR94)
  acetoacetyl-CoA + acetyl-CoA + H2O = (3S)-3-hydroxy-3-methylglutaryl-CoA + CoA + H(+) [RHEA:10188]
Step 3 of 3: hydroxymethylglutaryl-CoA reductase (NADPH) (EC 1.1.1.34). Genes: Kaladp0001s0082.v1.1 (A0A7N0SV32), Kaladp0016s0071.v1.1 (A0A7N0T0A2), Kaladp0092s0092.v1.1 (A0A7N0UYL9), Kaladp0055s0059.v1.1 (A0A7N0ZZT6)
  (R)-mevalonate + 2 NADP(+) + CoA = (3S)-3-hydroxy-3-methylglutaryl-CoA + 2 NADPH + 2 H(+) [RHEA:15989]
